Organism: Shouchella lehensis G1. Proteins placed by automatic annotation (unreviewed entries).

Other members. Genes: BleG1_2386 (A0A060M4G5)

Pathway: myo-inositol biosynthesis (polyol metabolism) in Shouchella lehensis G1.
